MapMan bin: Protein biosynthesis > aminoacyl-tRNA synthetase activities > cysteine-tRNA ligase
Species: Salvia bowleyana
Database: MapMan bin assignment (PLAZA 5.0)
Identifier: 17.2.5
Parent bin: Protein biosynthesis > aminoacyl-tRNA synthetase activities

Genes assigned to this bin (2):
- SalBow4G3198
- SalBow8G4966
